MapMan bin: Coenzyme metabolism > coenzyme A biosynthesis
Species: Anthoceros agrestis
Database: MapMan bin assignment (PLAZA 5.0)
Identifier: 7.4
Parent bin: Coenzyme metabolism
Child terms with annotated genes: Coenzyme metabolism > coenzyme A biosynthesis > pantothenate biosynthesis (2); Coenzyme metabolism > coenzyme A biosynthesis > pantothenate kinase (2); Coenzyme metabolism > coenzyme A biosynthesis > phosphopantothenoylcysteine synthetase (1); Coenzyme metabolism > coenzyme A biosynthesis > phosphopantothenoylcysteine decarboxylase (3); Coenzyme metabolism > coenzyme A biosynthesis > phosphopantetheine adenylyl transferase (2); Coenzyme metabolism > coenzyme A biosynthesis > dephospho-coenzyme A kinase (1)

Coenzyme metabolism > coenzyme A biosynthesis > pantothenate biosynthesis (2):
- AagrBONN_evm.TU.Sc2ySwM_117.2358
- AagrBONN_evm.TU.Sc2ySwM_117.1042

Coenzyme metabolism > coenzyme A biosynthesis > pantothenate kinase (2):
- AagrBONN_evm.TU.Sc2ySwM_362.1686
- AagrBONN_evm.TU.Sc2ySwM_368.2288

Coenzyme metabolism > coenzyme A biosynthesis > phosphopantothenoylcysteine synthetase (1):
AagrBONN_evm.TU.Sc2ySwM_344.1574

Coenzyme metabolism > coenzyme A biosynthesis > phosphopantothenoylcysteine decarboxylase (3):
- AagrBONN_evm.TU.Sc2ySwM_117.2391
- AagrBONN_evm.TU.Sc2ySwM_344.682
- AagrBONN_evm.TU.Sc2ySwM_344.685

Coenzyme metabolism > coenzyme A biosynthesis > phosphopantetheine adenylyl transferase (2):
AagrBONN_evm.TU.Sc2ySwM_368.1168 AagrBONN_evm.TU.Sc2ySwM_228.2017

Coenzyme metabolism > coenzyme A biosynthesis > dephospho-coenzyme A kinase (1):
AagrBONN_evm.TU.Sc2ySwM_228.2237
